AGORA2 Haemophilus paraphrohaemolyticus CCUG 3718: Lipopolysaccharide biosynthesis
Organism: Haemophilus paraphrohaemolyticus CCUG 3718
30 reactions and 18 genes.
Reactions are grouped by the subsystem they have in other AGORA2 strains.

1. 3-deoxy-D-manno-octulosonic-acid 8-phosphate synthease, reversible (KDOPSr), EC 2.5.1.55
   D-Arabinose 5-phosphate + H2O + Phosphoenolpyruvate <=> 3-Deoxy-D-manno-octulosonate 8-phosphate + phosphate  (cytoplasm)
   Genes: B0184_RS09065

2. 3-deoxy-manno-octulosonate-8-phosphatase (KDOPP), EC 3.1.3.45
   H2O + 3-Deoxy-D-manno-octulosonate 8-phosphate => 3-Deoxy-D-manno-2-octulosonate + phosphate  (cytoplasm)
   Genes: B0184_RS07950

3. 3-deoxy-manno-octulosonate cytidylyltransferase (KDOCT2), EC 2.7.7.38
   CTP + 3-Deoxy-D-manno-2-octulosonate => CMP-3-deoxy-D-manno-octulosonate + Diphosphate  (cytoplasm)
   Genes: B0184_RS10135

4. 3-deoxy-D-manno-octulosonic acid transferase (CDOSKT), EC 2.4.99.13
   CMP-3-deoxy-D-manno-octulosonate + KDO-lipid IV(A) <=> CMP + H+ + KDO(2)-lipid IV(A)  (cytoplasm)

5. Endotoxin Synthesis (lauroyl transferase) (EDTXS1), EC 2.3.1.-
   Dodecanoyl-ACP (n-C12:0ACP) + KDO(2)-lipid IV(A) => acyl carrier protein + KDO(2)-lipid IV(A) with laurate  (cytoplasm)
   Genes: B0184_RS01545 or B0184_RS05925 or B0184_RS06500

6. Endotoxin Synthesis (myristoyl transferase) (EDTXS2), EC 2.3.1.-
   KDO(2)-lipid IV(A) with laurate + Myristoyl-ACP (n-C14:0ACP) => acyl carrier protein + KDO(2)-lipid (A)  (cytoplasm)

7. heptosyltransferase I (LPS core synthesis) (HEPT1), EC 2.4.1.-
   ADP-L-glycero-D-manno-heptose + KDO(2)-lipid (A) => ADP + H+ + heptosyl-kdo2-lipidA  (cytoplasm)
   Genes: B0184_RS04515

8. heptosyltransferase II (LPS core synthesis) (HEPT2), EC 2.4.1.-
   ADP-L-glycero-D-manno-heptose + heptosyl-kdo2-lipidA => ADP + H+ + heptosyl-heptosyl-kdo2-lipidA  (cytoplasm)
   Genes: B0184_RS00515 or B0184_RS08495 or B0184_RS04505

9. LPS heptose kinase I (LPS core synthesis) (HEPK1), EC 2.7.1.166
   ATP + heptosyl-heptosyl-kdo2-lipidA => ADP + H+ + phospho-heptosyl-heptosyl-kdo2-lipidA  (cytoplasm)

10. heptosyltransferase III (LPS core synthesis) (HEPT3), EC 2.4.1.-
   ADP-L-glycero-D-manno-heptose + phospho-heptosyl-heptosyl-kdo2-lipidA => ADP + H+ + heptosyl-phospho-heptosyl-heptosyl-kdo2-lipidA  (cytoplasm)

11. LPS heptose kinase II (LPS core synthesis) (HEPK2), EC 2.7.1.167
   ATP + heptosyl-phospho-heptosyl-heptosyl-kdo2-lipidA => ADP + H+ + phospho-heptosyl-phospho-heptosyl-heptosyl-kdo2-lipidA  (cytoplasm)

12. 3-deoxy-D-manno-octulosonic acid transferase III (LPS core biosynthesis) (MOAT3C), EC 2.4.99.12
   CMP-3-deoxy-D-manno-octulosonate + phospho-heptosyl-phospho-heptosyl-heptosyl-kdo2-lipidA => CMP + H+ + kdo-phospho-heptosyl-phospho-heptosyl-heptosyl-kdo2-lipidA  (cytoplasm)

13. rhamnosyltransferase I (LPS core biosynthesis) (RHAT1), EC 2.4.1.-
   dTDP-L-rhamnose + kdo-phospho-heptosyl-phospho-heptosyl-heptosyl-kdo2-lipidA => dTDP + H+ + inner core oligosaccharide lipid A (E coli)  (cytoplasm)

14. glucosyltransferase I (LPS core synthesis) (GLCTR1), EC 2.4.1.-
   inner core oligosaccharide lipid A (E coli) + UDPglucose => glucosyl-inner core oligosaccharide lipid A + H+ + UDP  (cytoplasm)

15. galactosyltransferase I (LPS core synthesis) (GALT1), EC 2.4.1.-
   glucosyl-inner core oligosaccharide lipid A + UDPglucose => galactosyl-glucosyl-inner core oligosaccharide lipid A + H+ + UDP  (cytoplasm)

16. glucosyltransferase II (LPS core synthesis) (GLCTR2), EC 2.4.1.-
   galactosyl-glucosyl-inner core oligosaccharide lipid A + UDPglucose => glucosyl-galactosyl-glucosyl-inner core oligosaccharide lipid A + H+ + UDP  (cytoplasm)

17. glucosyltransferase III (LPS core synthesis) (GLCTR3), EC 2.4.1.-
   glucosyl-galactosyl-glucosyl-inner core oligosaccharide lipid A + UDPglucose => glucosyl-glucosyl-galactosyl-glucosyl-inner core oligosaccharide lipid A + H+ + UDP  (cytoplasm)

18. heptosyltransferase IV (LPS core synthesis) (HEPT4), EC 2.4.1.56
   ADP-L-glycero-D-manno-heptose + glucosyl-glucosyl-galactosyl-glucosyl-inner core oligosaccharide lipid A => ADP + core oligosaccharide lipid A + H+  (cytoplasm)

19. 3-deoxy-D-manno-octulosonic acid transferase (MOAT), EC 2.4.99.12
   CMP-3-deoxy-D-manno-octulosonate + 2,3,23-Tetrakis(beta-hydroxymyristoyl)-D-glucosaminyl-1,6-beta-D-glucosamine 1,4-bisphosphate => CMP + H+ + KDO-lipid IV(A)  (cytoplasm)

20. sedoheptulose 7-phosphate isomerase (reversible) (S7PIr), EC 5.3.1.-
   Sedoheptulose 7-phosphate <=> D-Glycero-D-manno-heptose 7-phosphate  (cytoplasm)

21. D-glycero-D-manno-heptose 7-phosphate kinase (GMHEPK), EC 2.7.1.167, 2.7.7.70
   ATP + D-Glycero-D-manno-heptose 7-phosphate => ADP + D-Glycero-D-manno-heptose 1,7-bisphosphate + H+  (cytoplasm)

22. D-glycero-D-manno-heptose 1,7-bisphosphate phosphatase (GMHEPPA), EC 3.1.3.82, 3.1.3.83
   D-Glycero-D-manno-heptose 1,7-bisphosphate + H2O => D-Glycero-D-manno-heptose 1-phosphate + phosphate  (cytoplasm)
   Genes: B0184_RS01450

23. D-glycero-D-manno-hepose 1-phosphate adenyltransferase (GMHEPAT), EC 2.7.1.167, 2.7.7.70
   ATP + D-Glycero-D-manno-heptose 1-phosphate + H+ => ADP-D-glycero-D-manno-heptose + Diphosphate  (cytoplasm)

24. ADP-D-glycero-D-manno-heptose epimerase (AGMHE), EC 5.1.3.20
   ADP-D-glycero-D-manno-heptose => ADP-L-glycero-D-manno-heptose  (cytoplasm)
   Genes: B0184_RS03405

25. dTDP-4-dehydrorhamnose reductase, reversible (TDPDRRr), EC 1.1.1.133
   dTDP-4-dehydro-6-deoxy-L-mannose(2-) + H+ + NADPH <=> dTDP-L-rhamnose + NADP+  (cytoplasm)
   Genes: B0184_RS02565

26. UDP-3-O-acetylglucosamine deacetylase (UHGADA), EC 3.5.1.108
   H2O + UDP-3-O-(3-hydroxytetradecanoyl)-N-acetylglucosamine => Acetate + UDP-3-O-(3-hydroxytetradecanoyl)-D-glucosamine  (cytoplasm)
   Genes: B0184_RS02845

27. UDP-3-O-(3-hydroxymyristoyl)glucosamine acyltransferase (U23GAAT), EC 2.3.1.191
   (R)-3-Hydroxytetradecanoyl-[acyl-carrier protein] + UDP-3-O-(3-hydroxytetradecanoyl)-D-glucosamine => acyl carrier protein + H+ + UDP-2,3-bis(3-hydroxytetradecanoyl)glucosamine  (cytoplasm)
   Genes: B0184_RS01580

28. Lipid A disaccaride synthase (LPADSS), EC 2.4.1.182
   2,3-Bis(3-hydroxytetradecanoyl)-beta-D-glucosaminyl 1-phosphate + UDP-2,3-bis(3-hydroxytetradecanoyl)glucosamine => H+ + Lipid A Disaccharide + UDP  (cytoplasm)
   Genes: B0184_RS01015

29. Tetraacyldisaccharide 4kinase (TDSK), EC 2.7.1.130
   ATP + Lipid A Disaccharide => ADP + H+ + 2,3,23-Tetrakis(beta-hydroxymyristoyl)-D-glucosaminyl-1,6-beta-D-glucosamine 1,4-bisphosphate  (cytoplasm)
   Genes: B0184_RS02000

30. UDP-sugar hydrolase (USHD), EC 3.6.1.45
   H2O + UDP-2,3-bis(3-hydroxytetradecanoyl)glucosamine => 2 H+ + 2,3-Bis(3-hydroxytetradecanoyl)-beta-D-glucosaminyl 1-phosphate + UMP  (cytoplasm)
   Genes: B0184_RS01830